# RNA biosynthesis > RNA polymerase II-dependent transcription > transcription termination > R-loop removal > ribonuclease (RNH1)

Organism: Chara braunii
Source: MapMan bin assignment (PLAZA 5.0)

Genes assigned to this bin (2):
- CBR_g30818
- CBR_g10975

Identifier: 15.3.6.2.2
Parent bin: RNA biosynthesis > RNA polymerase II-dependent transcription > transcription termination > R-loop removal
